EMBL GEMs Pseudomonas caeni DSM 24390: genome-scale metabolic model of Pseudomonas caeni DSM 24390
Built automatically with CarveMe from the RefSeq genome (Machado et al. 2018, PMID 30192979).

The model has 1312 reactions, 986 metabolites and 708 genes. Metabolites by compartment: cytosol 711, periplasm 165, extracellular space 110.
The model file names no subsystems; reactions are grouped by the subsystem or pathway that their identifiers have in BiGG, VMH, KEGG or MetaCyc, so a group may be only a fragment of its pathway.

Subsystems (reactions, genes):
- Cell Envelope Biosynthesis: 115, 46
- Exchange and demand reactions: 111, 0
- Glycerophospholipid metabolism: 109, 16
- Cofactor and Prosthetic Group Biosynthesis: 109, 107
- Transport, Inner Membrane: 99, 49
- Nucleotide Salvage Pathway: 83, 52
- Transport, Outer Membrane Porin: 60, 7
- Lipopolysaccharide Biosynthesis / Recycling: 41, 23
- Alternate Carbon Metabolism: 36, 36
- Membrane Lipid Metabolism: 36, 17
- Inorganic Ion Transport and Metabolism: 32, 27
- Transport: 31, 36
- Murein Recycling: 27, 19
- Arginine and proline metabolism: 27, 26
- Transport, extracellular: 25, 22
- PHAs Metabolism: 24, 3
- Oxidative Phosphorylation: 22, 45
- Purine and Pyrimidine Biosynthesis: 21, 20
- Transport, Outer Membrane: 20, 11
- Tyrosine, Tryptophan, and Phenylalanine Metabolism: 19, 24
- Lysine metabolism: 16, 6
- Valine, leucine, and isoleucine metabolism: 15, 13
- Glycolysis / Gluconeogenesis: 15, 19
- Cysteine Metabolism: 12, 13
- Reactions with no subsystem: 12, 8
- Murein Biosynthesis: 12, 9
- Citric Acid Cycle: 11, 16
- Pentose phosphate pathway: 11, 9
- Methionine Metabolism: 10, 12
- Alanine and Aspartate Metabolism: 10, 13
- Histidine metabolism: 10, 11
- Threonine and Lysine Metabolism: 9, 10
- Pyruvate metabolism: 8, 13
- Folate Metabolism: 7, 5
- Glutamate metabolism: 6, 8
- Anaplerotic Reactions: 6, 6
- Vitamins and Cofactor Biosynthesis: 5, 3
- NAD Metabolism: 5, 2
- Sulfur metabolism: 4, 4
- Glycine and Serine Metabolism: 4, 6
- Methylglyoxal Metabolism: 4, 3
- Tyrosine metabolism: 3, 1
- Nitrogen metabolism: 3, 3
- Folate biosynthesis: 3, 2
- 4 hydroxyphenylacetate catabolism: 3, 1
- Fatty acid activation: 3, 1
- Amino acids and related molecules: 3, 2
- Amino Acid Metabolism: 3, 3
- TCA cycle: 2, 2
- Glycerolipid metabolism: 2, 2
- Aromatic Compound degradation: 2, 0
- Riboflavin metabolism: 2, 3
- Fructose and mannose metabolism: 2, 1
- Central Metabolism: 2, 2
- Carbohydrates and related molecules: 2, 1
- Biomass and maintenance functions: 2, 3
- Gluconeogenesis: 2, 2
- Respiration: 2, 2
- Aromatic Compounds Degradation, B Ketoadipate pathway: 1, 0
- Benzoate degradation: 1, 1
- Aminosugars metabolism: 1, 0
- Nucleotides and nucleic acids: 1, 0
- Nucleotide Metabolism: 1, 0
- Thiamine metabolism: 1, 0
- IMP Biosynthesis: 1, 2
- Stickland Reaction: 1, 0
- Membrane bioenergetics: 1, 0
- Pyrimidine metabolism: 1, 1
- Fatty Acid Degradation: 1, 1
- Energy Metabolism: 1, 0
- Putative Transporters: 1, 0
- Glyoxylate and dicarboxylate metabolism: 1, 1
- Glutathione metabolism: 1, 2
- Butanoate metabolism: 1, 1
- Glycine, serine, alanine, and threonine metabolism: 1, 1
- Channel-type facilitator: 1, 4
- Polyprenyl Metabolism: 1, 1
- Other: 1, 0
- Nitrite metabolism: 1, 1
- Aromatic Acid Breakdown: 1, 0
- Fatty Acid Metabolism: 1, 0
- Nucleotides: 1, 2
- Glycine, serine and threonine metabolism: 1, 1
- Alanine, aspartate and glutamate metabolism: 1, 0
- Oxidoreduction of electron transfer metabolites: 1, 1
- SUCC transport: 1, 1
- Sulfur Cysteine and methionine metabolism: 1, 0
- Lipopolysaccharide biosynthesis: 1, 1
- Cofactor and Prosthetic Group Metabolism: 1, 3
- Tryptophan metabolism: 1, 1

Biomass reaction Biomass reaction: 0.000215957 10-Formyltetrahydrofolate + 0.497466 L-Alanine + 0.000215957 S-Adenosyl-L-methionine + 0.286451 L-Arginine + 0.233442 L-Asparagine + 0.233442 L-Aspartate + 52.4155 ATP + 0.00504062 Calcium + 0.00504062 Chloride + 0.000557809 Coenzyme A + 9.68419e-05 Co2+ + 0.129292 CTP + 0.000686609 Cu2+ + 0.0886878 L-Cysteine + 0.0253397 DATP + 0.0261638 DCTP + 0.0261638 DGTP + 0.0253397 DTTP + 0.000215957 Flavin adenine dinucleotide oxidized + 0.00650293 Fe2+ + 0.00756142 Fe3+ + 0.254849 L-Glutamine + 0.254849 L-Glutamate + 0.59329 Glycine + 0.208303 GTP + 47.0666 H2O + 0.0917461 L-Histidine + 0.281354 L-Isoleucine + 0.189029 Potassium + 0.436303 L-Leucine + 0.332324 L-Lysine + 0.148832 L-Methionine + 0.00840103 Magnesium + 0.000215957 5,10-Methylenetetrahydrofolate + 0.000669178 Mn2+ + 9.68419e-05 Menaquinol 8 + 0.00177318 Nicotinamide adenine dinucleotide + 0.000432883 Nicotinamide adenine dinucleotide phosphate + 0.179414 L-Phenylalanine + 0.214074 L-Proline + 0.000215957 Pyridoxal 5'-phosphate + 0.000215957 Riboflavin + 0.208977 L-Serine + 0.004201 Sulfate + 0.000215957 5,6,7,8-Tetrahydrofolate + 0.000215957 Thiamine diphosphate + 0.245675 L-Threonine + 0.0550478 L-Tryptophan + 0.133541 L-Tyrosine + 0.0968419 Undecaprenyl-diphospho-N-acetylmuramoyl-(N-acetylglucosamine)-L-ala-D-glu-meso-2,6-diaminopimeloyl-D-ala-D-ala + 0.139553 UTP + 0.409798 L-Valine + 0.000330231 Zinc => 52.2462 ADP + 52.2462 H+ + 52.242 Phosphate + 0.749462 Diphosphate